Organism: Anthoceros agrestis
Source: MapMan bin assignment (PLAZA 5.0)

Genes assigned to this bin (2):
- AagrBONN_evm.TU.Sc2ySwM_228.291
- AagrBONN_evm.TU.Sc2ySwM_362.1802

MapMan bin: Phytohormone action > gibberellin > perception and signal transduction > signal transducer (DELLA)
Identifier: 11.6.2.2
Parent bin: Phytohormone action > gibberellin > perception and signal transduction
